Organism: Brassica rapa
Source: MapMan bin assignment (PLAZA 5.0)

Genes assigned to this bin (3):
- BraA06t24626Z
- BraA09t41339Z
- BraA07t31584Z

MapMan bin: Nutrient uptake > nitrogen assimilation > nitrate uptake system > nitrate-CPK-NLP signalling network > nitrate response regulator kinase (CPK10/30)
Identifier: 25.1.2.4.1
Parent bin: Nutrient uptake > nitrogen assimilation > nitrate uptake system > nitrate-CPK-NLP signalling network
